Organism: Panicum hallii var. hallii ("HAL2")

Inferred computationally, by protein orthology, from the curated rice pathway; names of forms and residue numbers follow that pathway's proteins.

Steps (the source gives no order):

Reaction 1: Lipoxygenase
Reaction: LINA + O2 → 13-HPOD
Location: cytosol
Where:
  LINA = linoleic acid
  13-HPOD = 13(S)-HPODE

Reaction 2: O2+linolenate->13-HPOT
Reaction: ALA + O2 → 13-HPOT
Location: cytosol
Catalysed by: Linoleate 13S-lipoxygenase., linoleate 13S-lipoxygenase activity (EC 1.13.11.12)
Where:
  ALA = alpha-linolenic acid
  13-HPOT = (9Z,11E,13S,15Z)-13-hydroperoxyoctadeca-9,11,15-trienoic acid
  Linoleate 13S-lipoxygenase. = any of GQ55_9G592200, GQ55_7G157700, GQ55_1G070000, GQ55_6G248300
Follows, from another pathway: a phosphatidylcholine+H2O->a 1-acyl-2-lyso-glycerophosphocholine+linolenate

Members (4): GQ55_1G070000, GQ55_6G248300, GQ55_7G157700, GQ55_9G592200

These steps make up the pathway: 13-LOX and 13-HPL pathway
Plant Reactome R-PHH-1119618; GO: lipoxygenase pathway (GO:0019372)

Part of: Secondary metabolism